Organism: Mus musculus (translated from human by orthology)
Modification: phosphorylation
Evidence: text mining, prediction, high-throughput screens or automatic expansion of pathway diagrams; not curated as such by hand; the effect may be indirect

Proteins and sites reported downstream:
1. Irs1: Ser632 [REACH; PMID 32230718]; Ser635 [REACH; PMID 32230718]
2. Mtor: Ser2481 [REACH; PMID 27329724]
3. [this protein]: Ser792 [REACH; PMID 25361081]; Ser859 [REACH; PMID 25361081]; Ser863 [REACH; PMID 22570334, 25361081]
4. Tsc2: Ser1388 [REACH; PMID 22607554]
5. Ulk1: Ser757 [Sparser; PMID 24119841]

Upstream protein: Rptor